Pathway: Biosynthesis of various siderophores - Candidatus Pantoea soli
KEGG pathway pdis00975
Organism: Candidatus Pantoea soli (Prokaryotes > Bacteria > Enterobacteria > Pantoea)
Projected from a reference pathway through KEGG orthologs, so not all of it need apply to this organism.
Class: Metabolism > Biosynthesis of other secondary metabolites

Reactions:
Links L-Aspartate 4-semialdehyde and L-2,4-Diaminobutanoate. L-Glutamate + L-Aspartate 4-semialdehyde <=> 2-Oxoglutarate + L-2,4-Diaminobutanoate (R06977, EC 2.6.1.76). Catalysed by diaminobutyrate-2-oxoglutarate transaminase: D8B20_18335.
Links L-2,4-Diaminobutanoate and 1,3-Diaminopropane. L-2,4-Diaminobutanoate <=> 1,3-Diaminopropane + CO2 (R07650, EC 4.1.1.86). Catalysed by L-2,4-diaminobutyrate decarboxylase: D8B20_18330.

Other genes on the map:
D8B20_18985: siderophore biosynthesis protein [K28704; EC 6.3.2.-]
D8B20_18980: type III PLP-dependent enzyme [K28705; EC 4.1.1.-]
